Protein biosynthesis > ribosome biogenesis > rRNA biosynthesis > post-transcriptional rRNA modification > pseudouridylation > H/ACA small nucleolar ribonucleoprotein (snoRNP) rRNA pseudouridylation complex
Lotus japonicus, MapMan bin assignment (PLAZA 5.0)

Identifier: 17.1.1.2.2.1
Parent bin: Protein biosynthesis > ribosome biogenesis > rRNA biosynthesis > post-transcriptional rRNA modification > pseudouridylation
Child terms with annotated genes: Protein biosynthesis > ribosome biogenesis > rRNA biosynthesis > post-transcriptional rRNA modification > pseudouridylation > H/ACA small nucleolar ribonucleoprotein (snoRNP) rRNA pseudouridylation complex > pseudouridine synthase component Nap57/CBF5 (1); Protein biosynthesis > ribosome biogenesis > rRNA biosynthesis > post-transcriptional rRNA modification > pseudouridylation > H/ACA small nucleolar ribonucleoprotein (snoRNP) rRNA pseudouridylation complex > core component Gar1 (1); Protein biosynthesis > ribosome biogenesis > rRNA biosynthesis > post-transcriptional rRNA modification > pseudouridylation > H/ACA small nucleolar ribonucleoprotein (snoRNP) rRNA pseudouridylation complex > core component Nop10 (2); Protein biosynthesis > ribosome biogenesis > rRNA biosynthesis > post-transcriptional rRNA modification > pseudouridylation > H/ACA small nucleolar ribonucleoprotein (snoRNP) rRNA pseudouridylation complex > non-core component Nhp2/Naf1 (2)

Protein biosynthesis > ribosome biogenesis > rRNA biosynthesis > post-transcriptional rRNA modification > pseudouridylation > H/ACA small nucleolar ribonucleoprotein (snoRNP) rRNA pseudouridylation complex > pseudouridine synthase component Nap57/CBF5 (1):
- Lj6g0020967

Protein biosynthesis > ribosome biogenesis > rRNA biosynthesis > post-transcriptional rRNA modification > pseudouridylation > H/ACA small nucleolar ribonucleoprotein (snoRNP) rRNA pseudouridylation complex > core component Gar1 (1):
- Lj1g0021266

Protein biosynthesis > ribosome biogenesis > rRNA biosynthesis > post-transcriptional rRNA modification > pseudouridylation > H/ACA small nucleolar ribonucleoprotein (snoRNP) rRNA pseudouridylation complex > core component Nop10 (2):
- Lj1g0019785
- Lj4g0020381

Protein biosynthesis > ribosome biogenesis > rRNA biosynthesis > post-transcriptional rRNA modification > pseudouridylation > H/ACA small nucleolar ribonucleoprotein (snoRNP) rRNA pseudouridylation complex > non-core component Nhp2/Naf1 (2):
Lj3g0023901, Lj3g0000702
